# CHMP6
Organism: Homo sapiens
Evidence: text mining, prediction, high-throughput screens or automatic expansion of pathway diagrams; not curated as such by hand
Identifier: Q96FZ7
Protein name: Charged multivesicular body protein 6

Text-mined or predicted regulation:
- EGR1 (Early growth response protein 1) regulates transcription of CHMP6 [PAZAR, DoRothEA confidence D; PMID 20690147]
- Transcription factors without a cited paper, each regulates transcription of CHMP6: CEBPA, CTCF, ETS1, HNF4A, MITF, STAT1, TFAP2C [PAZAR, DoRothEA confidence D]; E2F4 [ARACNe-GTEx, PAZAR, DoRothEA confidence D]; GTF2B [ENCODE-proximal]; ZBTB33 [ReMap, DoRothEA confidence D]